AGORA2 Actinomyces massiliensis F0489: genome-scale metabolic model of Actinomyces massiliensis F0489 (version 2.01)
AGORA2 reconstructs the metabolism of human-associated microbes: drafts from KBase/ModelSEED refined with the DEMETER pipeline (Heinken et al. 2023, PMID 36658342).

The model has 1047 reactions, 969 metabolites and 622 genes. Metabolites by compartment: cytosol 853, extracellular space 116.

Subsystems (reactions, genes):
- Transport, extracellular: 127, 76
- Exchange/demand reaction: 127, 105
- Glycerophospholipid metabolism: 125, 21
- Fatty acid synthesis: 87, 12
- Nucleotide interconversion: 46, 28
- Cell wall biosynthesis: 35, 16
- Glycolysis/gluconeogenesis: 29, 24
- Valine, leucine, and isoleucine metabolism: 24, 12
- Methionine and cysteine metabolism: 22, 15
- Folate metabolism: 21, 14
- Starch and sucrose metabolism: 20, 13
- Peptide metabolism: 18, 4
- Ubiquinone and other terpenoid-quinone biosynthesis: 18, 5
- Citric acid cycle: 17, 9
- Pentose phosphate pathway: 16, 17
- Glycine, serine, alanine, and threonine metabolism: 15, 17
- Terpenoid backbone biosynthesis: 15, 8
- Arginine and proline metabolism: 14, 14
- Pyruvate metabolism: 14, 17
- Aminosugar metabolism: 14, 14
- Reactions with no subsystem: 13, 32
- Fructose and mannose metabolism: 13, 11
- NAD metabolism: 12, 7
- Purine synthesis: 11, 12
- Histidine metabolism: 11, 12
- Purine catabolism: 10, 8
- Vitamin B12 metabolism: 10, 3
- CoA synthesis: 10, 10
- Pyrimidine synthesis: 9, 13
- Phenylalanine metabolism: 9, 11
- Heme synthesis: 8, 7
- Tryptophan metabolism: 7, 7
- Thiamine metabolism: 7, 5
- Alanine and aspartate metabolism: 6, 7
- Vitamin B2 metabolism: 6, 5
- Glutamate metabolism: 6, 6
- Glyoxylate and dicarboxylate metabolism: 6, 5
- Urea cycle: 5, 5
- Lysine metabolism: 5, 4
- Galactose metabolism: 5, 5
- Vitamin B6 metabolism: 4, 5
- Propanoate metabolism: 4, 9
- Beta-alanine metabolism: 4, 2
- Butanoate metabolism: 4, 4
- Nucleotide salvage pathway: 4, 4
- Cholesterol metabolism: 4, 3
- Sulfur metabolism: 4, 7
- Pentose and glucuronate interconversions: 3, 5
- Naphthalene degradation: 3, 1
- Squalene and cholesterol synthesis: 3, 4
- Tyrosine metabolism: 3, 6
- Inositol phosphate metabolism: 3, 1
- Unassigned: 3, 3
- Polycyclic aromatic hydrocarbon degradation: 2, 1
- Fatty acid oxidation: 2, 2
- Glutathione metabolism: 2, 4
- Porphyrin and chlorophyll metabolism: 2, 1
- Others: 2, 2
- Nucleotide sugar metabolism: 2, 2
- Lipopolysaccharide biosynthesis: 2, 2
- tRNA Charging: 2, 2
- Plant polysaccharide degradation: 2, 3
- ROS detoxification: 2, 4
- Aminobenzoate degradation: 1, 1
- Biotin metabolism: 1, 1
- Benzoate degradation: 1, 2
- Heparan sulfate degradation: 1, 2
- Tetrahydrobiopterin metabolism: 1, 1
- Miscellaneous: 1, 0
- Nitrogen metabolism: 1, 1
- Oxidative phosphorylation: 1, 1